A KEGG organism pathway
Organism: Niallia taxi (Prokaryotes > Bacteria > Bacilli > Niallia)
Genes are placed on KEGG's reference pathway by orthology. The organism may not use every step.

Reactions
- Urea => Urea-1-carboxylate. ATP + Urea + HCO3- <=> ADP + Orthophosphate + Urea-1-carboxylate (R00774, EC 6.3.4.6). Catalysed by urea/guanidine carboxylase: uca (NQZ71_19860).
- Urea-1-carboxylate => CO2. Urea-1-carboxylate + H2O <=> 2 CO2 + 2 Ammonia (R00005, EC 3.5.1.54). Catalysed by allophanate hydrolase: atzF (NQZ71_19855).
- ATP + Guanidine + HCO3- <=> ADP + Orthophosphate + Carboxyguanidine (R13626, EC 6.3.4.26). Catalysed by urea/guanidine carboxylase: uca.
- Carboxyguanidine + H2O <=> Urea-1-carboxylate + Ammonia (R13628, EC 3.5.1.140). Catalysed by carboxyguanidine deiminase: NQZ71_19870; carboxyguanidine deiminase: NQZ71_19865.

This pathway is Atrazine degradation - Niallia taxi.
KEGG pathway ntx00791
Class: Metabolism > Xenobiotics biodegradation and metabolism
